A KEGG organism pathway
Organism: Ruminiclostridium papyrosolvens (Prokaryotes > Bacteria > Clostridia > Ruminiclostridium)
Derived from the reference map by orthology, which does not show that the pathway is active here.

[Reaction sequence 1 (genes listed for only part of it)]
1) D-Glucose 1-phosphate => UDP-glucose. UTP + D-Glucose 1-phosphate <=> Diphosphate + UDP-glucose (R00289, EC 2.7.7.9). Catalysed by UTP--glucose-1-phosphate uridylyltransferase: galU (P0092_21495).
2) UDP-glucose => Amylose. Reaction R00292. No gene is listed for this step.
3) From the substrate of step 1: D-Glucose 1-phosphate => ADP-glucose. ATP + D-Glucose 1-phosphate <=> Diphosphate + ADP-glucose (R00948, EC 2.7.7.27). Catalysed by glucose-1-phosphate adenylyltransferase: glgD (P0092_21440), P0092_21445.
4) ADP-glucose => Amylose. ADP-glucose + Amylose <=> ADP + Amylose (R02421, EC 2.4.1.21). Catalysed by starch synthase: glgA (P0092_05835), P0092_12860.
5) Amylose <=> Starch (R02110, EC 2.4.1.18). Catalysed by 1,4-alpha-glucan branching enzyme: glgB (P0092_00300).

[Reaction sequence 2]
1) Starch => D-Glucose 1-phosphate. Starch + Orthophosphate <=> Amylose + D-Glucose 1-phosphate (R02111, EC 2.4.1.1). Catalysed by glycogen phosphorylase: glgP (P0092_14990).
2) D-Glucose 1-phosphate <=> D-Glucose 6-phosphate (R08639, EC 5.4.2.2). Catalysed by phosphoglucomutase: P0092_06665.

[Further reactions]
D-Glucose => D-Glucose 6-phosphate. ATP + D-Glucose <=> ADP + D-Glucose 6-phosphate (R00299, EC 2.7.1.1, 2.7.1.2). Catalysed by hexokinase: P0092_20815; glucokinase: P0092_10265, P0092_18395.
D-Glucose 6-phosphate <=> D-Fructose 6-phosphate (R00771, EC 5.3.1.9). Catalysed by glucose-6-phosphate isomerase: P0092_06865.
Cellobiose => D-Glucose. Cellobiose + H2O <=> 2 D-Glucose (R00306, EC 3.2.1.21). Catalysed by beta-glucosidase: P0092_01105, P0092_04490, P0092_21510; beta-glucosidase: P0092_02145.
Cellobiose => D-Glucose 1-phosphate + D-Glucose. Cellobiose + Orthophosphate <=> D-Glucose 1-phosphate + D-Glucose (R00952, EC 2.4.1.20). Catalysed by cellobiose phosphorylase: P0092_14115.
Cellobiose => 6-Phospho-beta-D-glucosyl-(1,4)-D-glucose. Protein N(pi)-phospho-L-histidine + Cellobiose <=> Protein histidine + 6-Phospho-beta-D-glucosyl-(1,4)-D-glucose (R11172, EC 2.7.1.205). Catalysed by cellobiose PTS system EIIA component: P0092_18695; cellobiose PTS system EIIB component: P0092_18690; cellobiose PTS system EIIC component: celB (P0092_18685).
6-Phospho-beta-D-glucosyl-(1,4)-D-glucose => D-Glucose 6-phosphate + D-Glucose. 6-Phospho-beta-D-glucosyl-(1,4)-D-glucose + H2O <=> D-Glucose + D-Glucose 6-phosphate (R00839, EC 3.2.1.86). Catalysed by 6-phospho-beta-glucosidase: P0092_18670.
Cellulose => Cellodextrin. Cellulose + H2O <=> Cellulose + Cellodextrin (R11307, EC 3.2.1.4). Catalysed by endoglucanase: P0092_01345, P0092_03020, P0092_03465, P0092_07245, P0092_10455, P0092_10460, P0092_10470, P0092_10475, P0092_10485, P0092_10495, P0092_10555, P0092_10560, P0092_11445, P0092_11450, P0092_11755, P0092_15080, P0092_15785, P0092_17060.
Cellodextrin => Cellobiose + D-Glucose. Cellodextrin + (n-2) H2O <=> (n-2) D-Glucose + Cellobiose (R02887, EC 3.2.1.21). Catalysed by beta-glucosidase: P0092_01105, P0092_04490, P0092_21510; beta-glucosidase: P0092_02145.
Cellodextrin <=> Cellobiose (R11308, EC 3.2.1.4). Catalysed by endoglucanase: P0092_01345, P0092_03020, P0092_03465, P0092_07245, P0092_10455, P0092_10460, P0092_10470, P0092_10475, P0092_10485, P0092_10495, P0092_10555, P0092_10560, P0092_11445, P0092_11450, P0092_11755, P0092_15080, P0092_15785, P0092_17060.
Starch => D-Glucose. Starch + H2O <=> D-Glucose + Starch (R01790, EC 3.2.1.3). Catalysed by glucoamylase: P0092_01940.
Dextrin => D-Glucose. Dextrin + H2O <=> D-Glucose + Dextrin (R01791, EC 3.2.1.3). Catalysed by glucoamylase: P0092_01940.
D-Fructose => D-Fructose 6-phosphate. ATP + D-Fructose <=> ADP + D-Fructose 6-phosphate (R00760, EC 2.7.1.1, 2.7.1.4). Catalysed by hexokinase: P0092_20815; fructokinase: P0092_18415.
beta-D-Glucoside => D-Glucose. beta-D-Glucoside + H2O <=> D-Glucose + ROH (R03527, EC 3.2.1.21). Catalysed by beta-glucosidase: P0092_01105, P0092_04490, P0092_21510; beta-glucosidase: P0092_02145.

Name of this pathway: Starch and sucrose metabolism - Ruminiclostridium papyrosolvens
KEGG pathway rpay00500
Class: Metabolism > Carbohydrate metabolism

[Modules complete in this genome]
Glycogen biosynthesis, glucose-1P => glycogen/starch (M00854)
